Trehalose biosynthesis in Candidatus Neomicrothrix parvicella RN1

Class: Glycan biosynthesis. Proteins placed by automatic annotation (unreviewed entries).

Member: trehalose-phosphatase (EC 3.1.3.12). Genes: BN381_30003 (R4Z5J1)
  alpha,alpha-trehalose 6-phosphate + H2O = alpha,alpha-trehalose + phosphate [RHEA:23420]
